# Salmonella enterica subsp. enterica serovar Enteritidis str. EC20120528

Carbohydrate-active enzymes of this genome, by CAZy family (locus or protein name [GenBank protein]).
Taxonomy ID: 1412537
Lineage: cellular organisms; Bacteria; Pseudomonadati; Pseudomonadota; Gammaproteobacteria; Enterobacterales; Enterobacteriaceae; Salmonella; Salmonella enterica; Salmonella enterica subsp. enterica; Salmonella enterica subsp. enterica serovar Enteritidis
Glycoside Hydrolases (GH) in 49 proteins; GlycosylTransferases (GT) in 45 proteins; Carbohydrate Esterases (CE) in 3 proteins; Carbohydrate-Binding Modules (CBM) in 12 proteins

GH1
  AV15_22340 [AHS46193.1]
  AV15_30550 [AMM48896.1]
GH3
  AV15_11480 [AHS44796.1]
  AV15_29670 [AMM48725.1]
GH4
  AV15_25345 [AHS46600.1]
  AV15_10740 [AHS44711.1]
GH8
  AV15_21365 [AHS46051.1]
GH13
  AV15_21690 (MalS) [AHS46095.1]
  AV15_09355 [AHS44517.1]
  AV15_26115 [AHS46710.1]
  AV15_09350 (fragment) [AHS44516.1]
  AV15_02290 (fragment) [AHS46848.1]
  AV15_02295 (fragment) [AHS46849.1]
  AV15_28320 [AMM48487.1]
GH18+CBM5
  AV15_00105 [AHS43377.1]
GH19
  AV15_07245 (fragment) [AHS44266.1]
GH19+CBM73
  AV15_01415 [AHS43555.1]
GH23
  AV15_26965 [AHS46803.1]
  AV15_16945 [AHS45428.1]
  AV15_07720 (EmtA) [AHS44321.1]
  AV15_30620 (MltC) [AMM48908.1]
  AV15_30235 [AMM48840.1]
GH23+CBM50+CBM50
  AV15_01550 (MltD) [AHS43575.1]
GH24
  AV15_21285 (fragment) [AHS46041.1]
  AV15_07155 [AHS44254.1]
GH31
  AV15_23765 (fragment) [AHS47062.1]
  AV15_31030 [AMM48984.1]
  AV15_27155 [AMM48273.1]
GH33
  AV15_11220 [AHS44765.1]
GH37
  AV15_21270 (TreF) [AHS46040.1]
  AV15_07740 (TreA) (fragment) [AHS46909.1]
GH43
  AV15_00915 [AHS43486.1]
GH73
  AV15_21680 [AHS46094.1]
  AV15_29375 (FlgJ) [AMM48672.1]
GH77
  AV15_20775 (MalQ) [AHS45967.1]
GH102
  AV15_17630 (MltA) [AHS45524.1]
GH103
  AV15_16680 [AHS45388.1]
GH105
  AV15_06870 [AHS44216.1]
GH108
  AV15_08775 [AHS44442.1]
  AV15_00095 [AHS43375.1]
GH127
  AV15_21775 (fragment) [AHS47052.1]
GH186
  AV15_11845 (MdoG) [AHS44845.1]
  AV15_28835 (MdoD) [AMM48575.1]
GHnc
  AV15_22475 [AHS46208.1]
GT1
  AV15_16335 [AHS45347.1]
GT2
  AV15_12885 [AHS44971.1]
  AV15_12700 [AHS44948.1]
  AV15_21380 (BcsA) [AHS46052.1]
  AV15_11840 [AHS44844.1]
  AV15_03170 [AHS43783.1]
  AV15_21945 [AHS46134.1]
  AV15_12690 [AHS44946.1]
  AV15_12865 [AHS44968.1]
  AV15_14590 (short fragment) [AHS45152.1]
  AV15_29880 [AMM48768.1]
GT4
  AV15_12695 [AHS44947.1]
  AV15_12840 [AHS44963.1]
  AV15_22020 [AHS46149.1]
  AV15_22005 [AHS46146.1]
  AV15_21980 [AHS46141.1]
  AV15_12875 (fragment) [AHS44970.1]
  AV15_12800 (fragment) [AHS46973.1]
  AV15_29580 [AMM48707.1]
GT5
  AV15_20890 (GlgA) [AHS45984.1]
GT8
  AV15_21995 [AHS46144.1]
  AV15_22000 [AHS46145.1]
GT9
  AV15_22025 [AHS46150.1]
  AV15_21965 [AHS46138.1]
  AV15_21970 [AHS46139.1]
GT19
  AV15_01390 (LpxB) (fragment) [AHS46836.1]
  AV15_27350 (LpxB) [AMM48309.1]
GT20
  AV15_06770 [AHS44202.1]
GT26
  AV15_23230 [AHS46312.1]
GT28
  AV15_00795 (MurG) [AHS43465.1]
GT30
  AV15_22030 [AHS46151.1]
GT35
  AV15_20885 [AHS45983.1]
  AV15_20780 [AHS45968.1]
GT51
  AV15_20660 (MrcA) [AHS45948.1]
  AV15_01175 (MrcB) [AHS43519.1]
  AV15_19670 (MtgA) [AHS45805.1]
  AV15_30185 [AMM48830.1]
GT56
  AV15_23220 [AHS46310.1]
GT73
  AV15_21985 [AHS46142.1]
GT83
  AV15_29890 (ArnT) [AMM48770.1]
GT119
  AV15_00790 [AHS43464.1]
  AV15_03625 [AHS43839.1]
GT120
  AV15_23225 [AHS46311.1]
GT121
  AV15_21975 [AHS46140.1]
GTnc
  AV15_24590 [AHS46497.1]
CE8
  AV15_04500 [AHS43929.1]
CE9
  AV15_03900 (NagA) [AHS43866.1]
CE11
  AV15_00825 (LpxC) [AHS43471.1]
CBM34+GH13
  AV15_27525 [AMM48340.1]
CBM48+GH13
  AV15_20900 [AHS45986.1]
  AV15_20905 [AHS45987.1]
  AV15_28945 [AMM48595.1]
  AV15_28940 [AMM48594.1]
CBM50
  AV15_06985 [AHS44230.1]
  AV15_17200 (NlpD) [AHS45469.1]
  AV15_16460 [AHS45360.1]
  AV15_30545 [AMM49144.1]